# Pentose phosphate pathway - Streptomyces armeniacus
KEGG pathway sarm00030
Organism: Streptomyces armeniacus (Prokaryotes > Bacteria > Actinomycetota > Streptomyces)
Derived from the reference map by orthology, which does not show that the pathway is active here.
Class: Metabolism > Carbohydrate metabolism

## Pentose phosphate pathway (Pentose phosphate cycle) (module M00004, complete in this genome)
1) beta-D-Glucose 6-phosphate => D-Glucono-1,5-lactone 6-phosphate. beta-D-Glucose 6-phosphate + NADP+ <=> D-Glucono-1,5-lactone 6-phosphate + NADPH + H+ (R02736, EC 1.1.1.363, 1.1.1.49). Catalysed by glucose-6-phosphate 1-dehydrogenase: DVA86_00080, DVA86_10420. Alternatively: beta-D-Glucose 6-phosphate + NAD+ <=> D-Glucono-1,5-lactone 6-phosphate + NADH + H+ (R10907, EC 1.1.1.363). Catalysed by glucose-6-phosphate 1-dehydrogenase: DVA86_00080, DVA86_10420.
2) D-Glucono-1,5-lactone 6-phosphate => 6-Phospho-D-gluconate. D-Glucono-1,5-lactone 6-phosphate + H2O <=> 6-Phospho-D-gluconate (R02035, EC 3.1.1.31). Catalysed by 6-phosphogluconolactonase: pgl (DVA86_10410); 6-phosphogluconolactonase: DVA86_17145.
3) 6-Phospho-D-gluconate => D-Ribulose 5-phosphate. 6-Phospho-D-gluconate + NADP+ <=> D-Ribulose 5-phosphate + CO2 + NADPH + H+ (R01528, EC 1.1.1.44). Catalysed by 6-phosphogluconate dehydrogenase: gnd (DVA86_13375). Alternatively: 6-Phospho-D-gluconate + NAD+ <=> D-Ribulose 5-phosphate + CO2 + NADH + H+ (R10221, EC 1.1.1.343). Catalysed by 6-phosphogluconate dehydrogenase: gnd.
4) D-Ribulose 5-phosphate <=> D-Xylulose 5-phosphate (R01529, EC 5.1.3.1). Catalysed by ribulose-phosphate 3-epimerase: rpe (DVA86_12510).
5) From the product of step 3: D-Ribulose 5-phosphate <=> D-Ribose 5-phosphate. D-Ribose 5-phosphate <=> D-Ribulose 5-phosphate (R01056, EC 5.3.1.6). Catalysed by ribose 5-phosphate isomerase B: DVA86_16470, DVA86_33555.
6) D-Ribose 5-phosphate + D-Xylulose 5-phosphate <=> Sedoheptulose 7-phosphate + D-Glyceraldehyde 3-phosphate. Sedoheptulose 7-phosphate + D-Glyceraldehyde 3-phosphate <=> D-Ribose 5-phosphate + D-Xylulose 5-phosphate (R01641, EC 2.2.1.1). Catalysed by transketolase: DVA86_10430, DVA86_33395.
7) Sedoheptulose 7-phosphate + D-Glyceraldehyde 3-phosphate <=> D-Erythrose 4-phosphate + D-Fructose 6-phosphate (R08575, EC 2.2.1.2). Catalysed by transaldolase: tal (DVA86_10425).
8) D-Erythrose 4-phosphate + D-Xylulose 5-phosphate <=> D-Fructose 6-phosphate + D-Glyceraldehyde 3-phosphate. D-Fructose 6-phosphate + D-Glyceraldehyde 3-phosphate <=> D-Erythrose 4-phosphate + D-Xylulose 5-phosphate (R01067, EC 2.2.1.1). Catalysed by transketolase: DVA86_10430, DVA86_33395.
9) D-Fructose 6-phosphate <=> alpha-D-Glucose 6-phosphate. alpha-D-Glucose 6-phosphate <=> D-Fructose 6-phosphate (R13199, EC 5.3.1.9). Catalysed by glucose-6-phosphate isomerase: DVA86_10350.
10) alpha-D-Glucose 6-phosphate <=> beta-D-Glucose 6-phosphate (R02739, EC 5.3.1.9). Catalysed by glucose-6-phosphate isomerase: DVA86_10350.

## Formaldehyde assimilation, ribulose monophosphate pathway (module M00345, partly present)
1) D-Ribulose 5-phosphate + Formaldehyde <=> D-arabino-Hex-3-ulose 6-phosphate. Reaction R05338. No gene is listed for this step.
2) D-arabino-Hex-3-ulose 6-phosphate <=> D-Fructose 6-phosphate. Reaction R05339. No gene is listed for this step.
3) D-Fructose 6-phosphate => D-Fructose 1,6-bisphosphate. ATP + D-Fructose 6-phosphate <=> ADP + D-Fructose 1,6-bisphosphate (R00756, EC 2.7.1.11). Catalysed by ATP-dependent phosphofructokinase / diphosphate-dependent phosphofructokinase: DVA86_08065, DVA86_17040.
4) D-Fructose 1,6-bisphosphate <=> D-Glyceraldehyde 3-phosphate. D-Fructose 1,6-bisphosphate <=> Glycerone phosphate + D-Glyceraldehyde 3-phosphate (R01068, EC 4.1.2.13). Catalysed by fructose-bisphosphate aldolase, class II: DVA86_03235, DVA86_20220.

## Further reactions
* 2-Dehydro-3-deoxy-6-phospho-D-gluconate <=> D-Glyceraldehyde 3-phosphate + Pyruvate (R05605, EC 4.1.2.14). Catalysed by 2-dehydro-3-deoxyphosphogluconate aldolase / (4S)-4-hydroxy-2-oxoglutarate aldolase: eda (DVA86_00280), DVA86_03570, DVA86_28360.
* D-Ribose 5-phosphate <=> 5-Phospho-alpha-D-ribose 1-diphosphate. ATP + D-Ribose 5-phosphate <=> AMP + 5-Phospho-alpha-D-ribose 1-diphosphate (R01049, EC 2.7.6.1). Catalysed by ribose-phosphate pyrophosphokinase: DVA86_31970.
* 2-Dehydro-3-deoxy-D-gluconate => 2-Dehydro-3-deoxy-6-phospho-D-gluconate. ATP + 2-Dehydro-3-deoxy-D-gluconate <=> ADP + 2-Dehydro-3-deoxy-6-phospho-D-gluconate (R01541, EC 2.7.1.45). Catalysed by 2-dehydro-3-deoxygluconokinase: DVA86_00275, DVA86_14855.
* D-Xylulose 5-phosphate => D-Glyceraldehyde 3-phosphate. D-Xylulose 5-phosphate + Orthophosphate <=> Acetyl phosphate + D-Glyceraldehyde 3-phosphate + H2O (R01621, EC 4.1.2.9). Catalysed by xylulose-5-phosphate/fructose-6-phosphate phosphoketolase: DVA86_16775.
* D-Glyceraldehyde 3-phosphate => 3-Phospho-D-glycerate. D-Glyceraldehyde 3-phosphate + NADP+ + H2O <=> 3-Phospho-D-glycerate + NADPH + H+ (R01058, EC 1.2.1.9). Catalysed by glyceraldehyde-3-phosphate dehydrogenase (NADP+): DVA86_07080.
* D-Fructose 6-phosphate <=> D-Fructose 1,6-bisphosphate. Diphosphate + D-Fructose 6-phosphate <=> Orthophosphate + D-Fructose 1,6-bisphosphate (R00764, EC 2.7.1.90). Catalysed by ATP-dependent phosphofructokinase / diphosphate-dependent phosphofructokinase: DVA86_08065, DVA86_17040.
* D-Fructose 1,6-bisphosphate => D-Fructose 6-phosphate. D-Fructose 1,6-bisphosphate + H2O <=> D-Fructose 6-phosphate + Orthophosphate (R00762, EC 3.1.3.11). Catalysed by fructose-1,6-bisphosphatase II: glpX (DVA86_16135).
* alpha-D-Glucose 6-phosphate <=> beta-D-Fructose 6-phosphate (R02740, EC 5.3.1.9). Catalysed by glucose-6-phosphate isomerase: DVA86_10350.
* D-Gluconic acid => 6-Phospho-D-gluconate. ATP + D-Gluconic acid <=> ADP + 6-Phospho-D-gluconate (R01737, EC 2.7.1.12). Catalysed by gluconokinase: DVA86_26995.
* D-Glucono-1,5-lactone => D-Gluconic acid. D-Glucono-1,5-lactone + H2O <=> D-Gluconic acid (R01519, EC 3.1.1.17). Catalysed by gluconolactonase: DVA86_06060.
* D-Ribose <=> D-Ribose 5-phosphate. ATP + D-Ribose <=> ADP + D-Ribose 5-phosphate (R01051, EC 2.7.1.15). Catalysed by ribokinase: rbsK (DVA86_28800).
* alpha-D-Ribose 1-phosphate <=> D-Ribose 5-phosphate (R01057, EC 5.4.2.7). Catalysed by phosphopentomutase: DVA86_11690.
* 2-Deoxy-D-ribose 1-phosphate <=> 2-Deoxy-D-ribose 5-phosphate (R02749, EC 5.4.2.7). Catalysed by phosphopentomutase: DVA86_11690.
* 2-Deoxy-D-ribose 5-phosphate <=> D-Glyceraldehyde 3-phosphate. 2-Deoxy-D-ribose 5-phosphate <=> D-Glyceraldehyde 3-phosphate + Acetaldehyde (R01066, EC 4.1.2.4). Catalysed by deoxyribose-phosphate aldolase: deoC (DVA86_08715), deoC (DVA86_15610).
* Deoxyribose <=> 2-Deoxy-D-ribose 5-phosphate. 2-Deoxy-D-ribose 5-phosphate + ADP <=> Deoxyribose + ATP (R02750, EC 2.7.1.15). Catalysed by ribokinase: rbsK.

## Modules complete in this genome
* Pentose phosphate pathway (Pentose phosphate cycle) (M00004)
* PRPP biosynthesis, ribose-5P => PRPP (M00005)
* Pentose phosphate pathway, oxidative phase, glucose-6P => ribulose-5P (M00006)
* Pentose phosphate pathway, non-oxidative phase, fructose-6P => ribose-5P (M00007)
